Phenylalanine, tyrosine and tryptophan biosynthesis - Populus alba (white poplar)
KEGG pathway palz00400
Organism: Populus alba (white poplar) (Eukaryotes > Plants > Eudicots > Willow family)
Projected from a reference pathway through KEGG orthologs, so not all of it need apply to this organism.
Class: Metabolism > Amino acid metabolism

Shikimate pathway, phosphoenolpyruvate + erythrose-4P => chorismate (module M00022, complete in this genome):
1) Phosphoenolpyruvate + D-Erythrose 4-phosphate => 2-Dehydro-3-deoxy-D-arabino-heptonate 7-phosphate. Phosphoenolpyruvate + D-Erythrose 4-phosphate + H2O <=> 2-Dehydro-3-deoxy-D-arabino-heptonate 7-phosphate + Orthophosphate (R01826, EC 2.5.1.54). Catalysed by 3-deoxy-7-phosphoheptulonate synthase: 118031335, 118031610, 118039174, 118050456.
2) 2-Dehydro-3-deoxy-D-arabino-heptonate 7-phosphate => 3-Dehydroquinate. 2-Dehydro-3-deoxy-D-arabino-heptonate 7-phosphate <=> 3-Dehydroquinate + Orthophosphate (R03083, EC 4.2.3.4). Catalysed by 3-dehydroquinate synthase: 118029870.
3) 3-Dehydroquinate <=> 3-Dehydroshikimate. 3-Dehydroquinate <=> 3-Dehydroshikimate + H2O (R03084, EC 4.2.1.10). Catalysed by 3-dehydroquinate dehydratase / shikimate dehydrogenase: 118034565, 118041425, 118051420, 118053225, 118053226.
4) 3-Dehydroshikimate <=> Shikimate. Shikimate + NADP+ <=> 3-Dehydroshikimate + NADPH + H+ (R02413, EC 1.1.1.25). Catalysed by 3-dehydroquinate dehydratase / shikimate dehydrogenase: 118034565, 118041425, 118051420, 118053225, 118053226.
5) Shikimate => Shikimate 3-phosphate. ATP + Shikimate <=> ADP + Shikimate 3-phosphate (R02412, EC 2.7.1.71). Catalysed by shikimate kinase: 118039225, 118043603, 118051942.
6) Shikimate 3-phosphate <=> 5-O-(1-Carboxyvinyl)-3-phosphoshikimate. Phosphoenolpyruvate + Shikimate 3-phosphate <=> Orthophosphate + 5-O-(1-Carboxyvinyl)-3-phosphoshikimate (R03460, EC 2.5.1.19). Catalysed by 3-phosphoshikimate 1-carboxyvinyltransferase: 118041316, 118042219.
7) 5-O-(1-Carboxyvinyl)-3-phosphoshikimate => Chorismate. 5-O-(1-Carboxyvinyl)-3-phosphoshikimate <=> Chorismate + Orthophosphate (R01714, EC 4.2.3.5). Catalysed by chorismate synthase: 118052438, 118059973.

Tryptophan biosynthesis, chorismate => tryptophan (module M00023, complete in this genome):
1) Chorismate => Anthranilate. Chorismate + Ammonia <=> Anthranilate + Pyruvate + H2O (R00985, EC 4.1.3.27). Catalysed by anthranilate synthase component I: 118035213, 118043328; anthranilate synthase component II: 118046471, 118054543. Alternatively: Chorismate + L-Glutamine <=> Anthranilate + Pyruvate + L-Glutamate (R00986, EC 4.1.3.27). Catalysed by anthranilate synthase component I: 118035213, 118043328; anthranilate synthase component II: 118046471, 118054543.
2) Anthranilate <=> N-(5-Phospho-D-ribosyl)anthranilate. N-(5-Phospho-D-ribosyl)anthranilate + Diphosphate <=> Anthranilate + 5-Phospho-alpha-D-ribose 1-diphosphate (R01073, EC 2.4.2.18). Catalysed by anthranilate phosphoribosyltransferase: 118044892.
3) N-(5-Phospho-D-ribosyl)anthranilate <=> 1-(2-Carboxyphenylamino)-1-deoxy-D-ribulose 5-phosphate (R03509, EC 5.3.1.24). Catalysed by phosphoribosylanthranilate isomerase: 118055845, 118060700.
4) 1-(2-Carboxyphenylamino)-1-deoxy-D-ribulose 5-phosphate <=> Indoleglycerol phosphate. 1-(2-Carboxyphenylamino)-1-deoxy-D-ribulose 5-phosphate <=> Indoleglycerol phosphate + CO2 + H2O (R03508, EC 4.1.1.48). Catalysed by indole-3-glycerol phosphate synthase: 118045059.
5) Indoleglycerol phosphate <=> L-Tryptophan. L-Serine + Indoleglycerol phosphate <=> L-Tryptophan + D-Glyceraldehyde 3-phosphate + H2O (R02722, EC 4.2.1.20). Catalysed by tryptophan synthase alpha chain: 118049304, 118062233; tryptophan synthase beta chain: 118035846, 118040971, 118047433; tryptophan synthase beta chain: 118029710.

Phenylalanine biosynthesis, chorismate => arogenate => phenylalanine (module M00910, complete in this genome):
1) Chorismate <=> Prephenate (R01715, EC 5.4.99.5). Catalysed by chorismate mutase: 118042990, 118049546, 118051123.
2) Prephenate => L-Arogenate. Oxaloacetate + L-Arogenate <=> L-Aspartate + Prephenate (R01731, EC 2.6.1.78). Catalysed by bifunctional aspartate aminotransferase and glutamate/aspartate-prephenate aminotransferase: 118031765, 118043552. Alternatively: L-Arogenate + 2-Oxoglutarate <=> Prephenate + L-Glutamate (R07276, EC 2.6.1.79). Catalysed by bifunctional aspartate aminotransferase and glutamate/aspartate-prephenate aminotransferase: 118031765, 118043552.
3) L-Arogenate => L-Phenylalanine. L-Arogenate <=> L-Phenylalanine + H2O + CO2 (R00691, EC 4.2.1.51, 4.2.1.91). Catalysed by arogenate/prephenate dehydratase: 118039677, 118045514, 118058959, 118059708, 118061072.

Phenylalanine biosynthesis, chorismate => phenylpyruvate => phenylalanine (module M00024, partly present):
1) Chorismate <=> Prephenate. Reaction R01715 (118042990, 118049546, 118051123), as in step 1 of module M00910.
2) Prephenate => Phenylpyruvate. Prephenate <=> Phenylpyruvate + H2O + CO2 (R01373, EC 4.2.1.51, 4.2.1.91). Catalysed by arogenate/prephenate dehydratase: 118039677, 118045514, 118058959, 118059708, 118061072.
3) Phenylpyruvate <=> L-Phenylalanine. L-Phenylalanine + 2-Oxoglutarate <=> Phenylpyruvate + L-Glutamate (R00694, EC 2.6.1.1, 2.6.1.5, 2.6.1.9). Catalysed by aspartate aminotransferase, chloroplastic: 118050194, 118051095; tyrosine aminotransferase: 118038355, 118049844, 118049846, 118049847, 118059576, 118059577; histidinol-phosphate aminotransferase: 118035524; aspartate aminotransferase, cytoplasmic: 118051656, 118053496, 118053497; aspartate aminotransferase, mitochondrial: 118035627, 118041806, 118048142; bifunctional aspartate aminotransferase and glutamate/aspartate-prephenate aminotransferase: 118031765, 118043552.

Further reactions:
  3-(4-Hydroxyphenyl)pyruvate <=> L-Tyrosine. L-Tyrosine + 2-Oxoglutarate <=> 3-(4-Hydroxyphenyl)pyruvate + L-Glutamate (R00734, EC 2.6.1.1, 2.6.1.5, 2.6.1.9). Catalysed by aspartate aminotransferase, chloroplastic: 118050194, 118051095; tyrosine aminotransferase: 118038355, 118049844, 118049846, 118049847, 118059576, 118059577; histidinol-phosphate aminotransferase: 118035524; aspartate aminotransferase, cytoplasmic: 118051656, 118053496, 118053497; aspartate aminotransferase, mitochondrial: 118035627, 118041806, 118048142; bifunctional aspartate aminotransferase and glutamate/aspartate-prephenate aminotransferase: 118031765, 118043552.
  L-Arogenate => L-Tyrosine. L-Arogenate + NADP+ <=> L-Tyrosine + CO2 + NADPH + H+ (R00733, EC 1.3.1.78). Catalysed by arogenate dehydrogenase (NADP+), plant: 118032618, 118040895, 118055900.
  Indoleglycerol phosphate <=> Indole. Indoleglycerol phosphate <=> Indole + D-Glyceraldehyde 3-phosphate (R02340, EC 4.2.1.20). Catalysed by tryptophan synthase alpha chain: 118049304, 118062233; tryptophan synthase beta chain: 118035846, 118040971, 118047433; tryptophan synthase beta chain: 118029710.
  Indole => L-Tryptophan. L-Serine + Indole <=> L-Tryptophan + H2O (R00674, EC 4.2.1.20). Catalysed by tryptophan synthase alpha chain: 118049304, 118062233; tryptophan synthase beta chain: 118035846, 118040971, 118047433; tryptophan synthase beta chain: 118029710.

Modules complete in this genome:
  Shikimate pathway, phosphoenolpyruvate + erythrose-4P => chorismate (M00022)
  Tryptophan biosynthesis, chorismate => tryptophan (M00023)
  Tyrosine biosynthesis, chorismate => arogenate => tyrosine (M00040)
  Phenylalanine biosynthesis, chorismate => arogenate => phenylalanine (M00910)
